ceramide degradation

Organism: Amborella trichopoda
Source: AmborellaCyc enzyme list, placed on PMN pathways by enzyme name (computationally predicted pathway/genome database)

Identifier: PWY-6483
Pathway class: Fatty Acid and Lipid Degradation
Evidence in the reference record: computational

Summary (from the reference record of this pathway):
General Background Sphingolipids are ubiquitous cell components present in eukaryotes and bacteria. A sphingolipid molecule is typically composed of a long-chain base (LCB, also known as sphingoid base), an amide linked fatty acyl chain, and a polar head. Ceramides (without a polar head group), glycosylceramides, and glycosylinositolphosphoceramides (GIPCs) are the predominant plant sphingolipids. Sphingomyelin, with phosphocholine as the polar head group, is the major sphingolipid in animals. Yeast contains predominantly inositolphosphoceramides (reviewed in [PMID 20028469]. Some physiological roles of sphingolipids have been determined. Ceramides have been well known as inducers of programmed cell death in animal cells, and the same role was evidenced in plants (reviewed in [PMID 20028469]). In plants, GIPCs are involved in maintaining Golgi and ER integrity, in symbiosis, and function as GPI anchors for proteins (reviewed in [PMID 20028469]). Glycosylsphingolipids play roles in increasing plasma membrane stability, reducing ion permeability and pathogenesis. They were also implicated in chilling and freezing tolerance, as well as drought tolerance in plants (reviewed in [PMID 20028469]). Free LCBs (sphingoids) and phosphorylated LCBs (LCB-Ps, sphingoid 1-phosphates) were implicated as mediators of cellular responses. Like ceramides, LCBs were shown to promote programmed cell death in mammalian and plant cells. LCB-Ps were shown to be signaling intermediates in various cellular responses such as proliferation, differentiation, and cytoskeleton organization (reviewed in [PMID 20028469]). About This Pathway Ceramides are degraded by ceramidases. Ceramidases hydrolyze the N-acyl linkage between the long chain bases and the fatty acyl moieties. Ceramidases have been well characterized from human, yeast and a number of other organisms. The only characterized plant ceramidase is a rice ceramidase which however did not act with any of the predominant plant ceramides in vitro [PMID 18547394]. Expressing the rice ceramidase in a yeast mutant increased the yeast endogenous phytoceramide level, which indicated a reverse ceramidase activity of the rice enzyme. The in planta role of this plant ceramidase is unclear. Free long chain bases liberated from ceramides are further degraded into corresponding aldehydes and a phosphorylethanolamine via the intermediate long chain base 1-phosphates.

Reaction steps:
1. a ceramide + H2O => a sphingoid base + a fatty acid (EC 3.5.1.23; RXN-11375)
   no enzyme is linked to this step in the database
2. a sphingoid base + ATP => a sphingoid 1-phosphate + ADP + H+ (EC 2.7.1.91; RXN-11376)
   enzyme: sphingoid base kinase, encoded by V1.0_SCAFFOLD00041.105, V1.0_SCAFFOLD00003.382
3. a sphingoid 1-phosphate => O-phosphoethanolamine + an aldehyde (RXN-11377)
   no enzyme is linked to this step in the database

Genes (2): V1.0_SCAFFOLD00041.105, V1.0_SCAFFOLD00003.382
